Organism: Pelagibacterium lacus. Proteins placed by automatic annotation (unreviewed entries).

Sub-pathway: protoheme from protoporphyrin-IX
Step 1 of 1: protoporphyrin ferrochelatase (EC 4.98.1.1); coproporphyrin ferrochelatase (EC 4.99.1.9). Genes: hemH (DVH29_11770, A0A369W4X0)
  heme b + 2 H(+) = protoporphyrin IX + Fe(2+) [RHEA:22584]
  Fe-coproporphyrin III + 2 H(+) = coproporphyrin III + Fe(2+) [RHEA:49572]

Pathway: protoheme biosynthesis (porphyrin-containing compound metabolism) in Pelagibacterium lacus.
